A KEGG organism pathway
Organism: Lysinibacillus pakistanensis (Prokaryotes > Bacteria > Bacilli > Lysinibacillus)
The steps and any description are KEGG's general ones. This genome's genes are matched to them by orthology.

## Reaction sequence 1
1) GDP-mannose => GDP-4-dehydro-6-deoxy-D-mannose. GDP-mannose <=> GDP-4-dehydro-6-deoxy-D-mannose + H2O (R00888, EC 4.2.1.47). Catalysed by GDPmannose 4,6-dehydratase: gmd (GDS87_03100).
2) GDP-4-dehydro-6-deoxy-D-mannose => GDP-6-deoxy-D-mannose. GDP-6-deoxy-D-mannose + NAD+ <=> GDP-4-dehydro-6-deoxy-D-mannose + NADH + H+ (R03397, EC 1.1.1.281). Catalysed by GDP-4-dehydro-6-deoxy-D-mannose reductase: GDS87_03105. Alternatively: GDP-6-deoxy-D-mannose + NADP+ <=> GDP-4-dehydro-6-deoxy-D-mannose + NADPH + H+ (R03399, EC 1.1.1.281). Catalysed by GDP-4-dehydro-6-deoxy-D-mannose reductase: GDS87_03105.

## Reaction sequence 2
1) UDP-N-acetyl-alpha-D-glucosamine <=> UDP-N-acetyl-D-mannosamine (R00420, EC 5.1.3.14). Catalysed by UDP-N-acetylglucosamine 2-epimerase (non-hydrolysing): GDS87_02920.
2) UDP-N-acetyl-D-mannosamine => UDP-N-acetyl-D-mannosaminouronate. UDP-N-acetyl-D-mannosamine + 2 NAD+ + H2O <=> UDP-N-acetyl-D-mannosaminouronate + 2 NADH + 2 H+ (R03317, EC 1.1.1.336). Catalysed by UDP-N-acetyl-D-mannosaminuronic acid dehydrogenase: GDS87_03070.

## Reaction sequence 3 (genes listed for only part of it)
1) UDP-N-acetyl-alpha-D-glucosamine => N-Acetyl-D-mannosamine. UDP-N-acetyl-alpha-D-glucosamine + H2O <=> N-Acetyl-D-mannosamine + UDP (R00414, EC 3.2.1.183). Catalysed by UDP-N-acetylglucosamine 2-epimerase (hydrolysing): neuC (GDS87_03425).
2) N-Acetyl-D-mannosamine => N-Acetylneuraminate. N-Acetylneuraminate + Orthophosphate <=> N-Acetyl-D-mannosamine + Phosphoenolpyruvate + H2O (R01804, EC 2.5.1.56). Catalysed by N-acetylneuraminate synthase: GDS87_03420.
3) N-Acetylneuraminate <=> CMP-N-acetylneuraminate. Reaction R01117. No gene is listed for this step.

## Reaction sequence 4 (genes listed for only part of it)
1) UDP-N-acetyl-alpha-D-glucosamine => UDP-2-acetamido-2,6-dideoxy-beta-L-arabino-hexos-4-ulose. UDP-N-acetyl-alpha-D-glucosamine <=> UDP-2-acetamido-2,6-dideoxy-beta-L-arabino-hexos-4-ulose + H2O (R09697, EC 4.2.1.115). Catalysed by UDP-N-acetylglucosamine 4,6-dehydratase: GDS87_03470, GDS87_14805.
2) UDP-2-acetamido-2,6-dideoxy-beta-L-arabino-hexos-4-ulose => UDP-2-acetamido-2,6-dideoxy-beta-L-lyxo-4-hexulose. Reaction R12553. No gene is listed for this step.
3) UDP-2-acetamido-2,6-dideoxy-beta-L-lyxo-4-hexulose => UDP-2-acetamido-2,6-dideoxy-beta-L-talose. Reaction R12552. No gene is listed for this step.
4) UDP-2-acetamido-2,6-dideoxy-beta-L-talose <=> UDP-N-acetyl-beta-L-fucosamine (R10676, EC 5.1.3.28). Catalysed by UDP-N-acetyl-L-fucosamine synthase: GDS87_03480.

## Further reactions
  N-Acetyl-D-mannosamine 6-phosphate <=> N-Acetylneuraminate 9-phosphate. N-Acetylneuraminate 9-phosphate + Orthophosphate <=> N-Acetyl-D-mannosamine 6-phosphate + Phosphoenolpyruvate + H2O (R04435, EC 2.5.1.56). Catalysed by N-acetylneuraminate synthase: GDS87_03420.
  D-glycero-beta-D-manno-Heptose 1,7-bisphosphate => D-glycero-beta-D-manno-Heptose 1-phosphate. D-glycero-beta-D-manno-Heptose 1,7-bisphosphate + H2O <=> D-glycero-beta-D-manno-Heptose 1-phosphate + Orthophosphate (R05647, EC 3.1.3.82). Catalysed by D-glycero-D-manno-heptose 1,7-bisphosphate phosphatase: GDS87_19265.
  D-Glucose 1-phosphate => dTDP-glucose. dTTP + D-Glucose 1-phosphate <=> Diphosphate + dTDP-glucose (R02328, EC 2.7.7.24). Catalysed by glucose-1-phosphate thymidylyltransferase: GDS87_03450.
  UDP-N-acetyl-alpha-D-glucosamine => UDP-N-acetyl-2-amino-2-deoxy-D-glucuronate. UDP-N-acetyl-alpha-D-glucosamine + 2 NAD+ + H2O <=> UDP-N-acetyl-2-amino-2-deoxy-D-glucuronate + 2 NADH + 2 H+ (R00421, EC 1.1.1.136). Catalysed by UDP-N-acetyl-D-glucosamine dehydrogenase: GDS87_19415.
  dTDP-4-dehydro-beta-L-rhamnose => dTDP-L-rhamnose. dTDP-L-rhamnose + NADP+ <=> dTDP-4-dehydro-beta-L-rhamnose + NADPH + H+ (R02777, EC 1.1.1.133). Catalysed by dTDP-4-dehydrorhamnose reductase: GDS87_03475, GDS87_14810.
  D-glycero-alpha-D-manno-Heptose 1,7-bisphosphate => D-glycero-alpha-D-manno-Heptose 1-phosphate. D-glycero-alpha-D-manno-Heptose 1,7-bisphosphate + H2O <=> D-glycero-alpha-D-manno-Heptose 1-phosphate + Orthophosphate (R09771, EC 3.1.3.83). Catalysed by D-glycero-D-manno-heptose 1,7-bisphosphate phosphatase: GDS87_19265.
  D-Mannose 1-phosphate <=> GDP-mannose. GTP + D-Mannose 1-phosphate <=> Diphosphate + GDP-mannose (R00885, EC 2.7.7.13). Catalysed by mannose-1-phosphate guanylyltransferase: GDS87_03155.
  D-Glucose 1-phosphate <=> UDP-glucose. UTP + D-Glucose 1-phosphate <=> Diphosphate + UDP-glucose (R00289, EC 2.7.7.9). Catalysed by UTP--glucose-1-phosphate uridylyltransferase: galU (GDS87_03160).
  N-Acetyl-alpha-D-glucosamine 1-phosphate => UDP-N-acetyl-alpha-D-glucosamine. UTP + N-Acetyl-alpha-D-glucosamine 1-phosphate <=> Diphosphate + UDP-N-acetyl-alpha-D-glucosamine (R00416, EC 2.7.7.23). Catalysed by bifunctional UDP-N-acetylglucosamine pyrophosphorylase / glucosamine-1-phosphate N-acetyltransferase: glmU (GDS87_00385).

This pathway is O-Antigen nucleotide sugar biosynthesis - Lysinibacillus pakistanensis.
KEGG pathway lpak00541
Class: Metabolism > Glycan biosynthesis and metabolism

## Modules complete in this genome
  UDP-ManNAcA biosynthesis, UDP-GlcNAc => UDP-ManNAcA (M01014)
  GDP-D-Rha biosynthesis, GDP-Man => GDP-D-Rha (M01018)
